A KEGG organism pathway
Organism: Corynebacterium felinum (Prokaryotes > Bacteria > Actinomycetota > Corynebacterium)
Projected from a reference pathway through KEGG orthologs, so not all of it need apply to this organism.

[Reaction sequence 1]
Step 1: Acetyl-CoA <=> Acetyl phosphate. Acetyl-CoA + Orthophosphate <=> CoA + Acetyl phosphate (R00230, EC 2.3.1.8). Catalysed by phosphate acetyltransferase: pta (CFELI_12475).
Step 2: Acetyl phosphate <=> Acetate. ATP + Acetate <=> ADP + Acetyl phosphate (R00315, EC 2.7.2.1). Catalysed by acetate kinase: ackA (CFELI_12470).

[Reaction sequence 2 (genes listed for only part of it)]
Step 1: Acetyl-CoA => Pyruvate. Reaction R01196 or R10866. No gene is listed for this step.
Step 2: Pyruvate => Phosphoenolpyruvate. Reaction R00199 or R00206. No gene is listed for this step.
Step 3: Phosphoenolpyruvate => Oxaloacetate. Orthophosphate + Oxaloacetate <=> H2O + Phosphoenolpyruvate + CO2 (R00345, EC 4.1.1.31). Catalysed by phosphoenolpyruvate carboxylase: ppc (CFELI_07330).
* Alternative to steps 2-3: Pyruvate => Oxaloacetate. ATP + Pyruvate + HCO3- <=> ADP + Orthophosphate + Oxaloacetate (R00344, EC 6.4.1.1). Catalysed by pyruvate carboxylase: cfiB (CFELI_04295).
Step 4: Oxaloacetate => (S)-Malate. (S)-Malate + NAD+ <=> Oxaloacetate + NADH + H+ (R00342, EC 1.1.1.37). Catalysed by malate dehydrogenase: mdh (CFELI_10975).
Step 5: (S)-Malate <=> Fumarate. (S)-Malate <=> Fumarate + H2O (R01082, EC 4.2.1.2). Catalysed by fumarate hydratase, class II: fumC (CFELI_04545).
Step 6: Fumarate <=> Succinate. Quinone + Succinate <=> Hydroquinone + Fumarate (R02164, EC 1.3.5.1). Catalysed by succinate dehydrogenase flavoprotein subunit: frdA (CFELI_01170); succinate dehydrogenase iron-sulfur subunit: frdB (CFELI_01175); succinate dehydrogenase cytochrome b subunit: CFELI_01165.
Step 7: Succinate => Succinyl-CoA. Reaction R00405. No gene is listed for this step.
Step 8: Succinyl-CoA => 2-Oxoglutarate. Reaction R01197. No gene is listed for this step.
Step 9: 2-Oxoglutarate => Isocitrate. Isocitrate + NADP+ <=> 2-Oxoglutarate + CO2 + NADPH + H+ (R00267, EC 1.1.1.42). Catalysed by isocitrate dehydrogenase: icd (CFELI_02700).
Step 10: Isocitrate => cis-Aconitate. Isocitrate <=> cis-Aconitate + H2O (R01900, EC 4.2.1.3). Catalysed by aconitate hydratase: acn (CFELI_07165).
Step 11: cis-Aconitate => Citrate. Citrate <=> cis-Aconitate + H2O (R01325, EC 4.2.1.3). Catalysed by aconitate hydratase: acn.
Step 12: Citrate => (3S)-Citryl-CoA. Reaction R01322. No gene is listed for this step.
Step 13: (3S)-Citryl-CoA => Oxaloacetate + Acetyl-CoA. Reaction R00354. No gene is listed for this step.

[Further reactions]
* (S)-Methylmalonyl-CoA => (R)-Methylmalonyl-CoA. (R)-Methylmalonyl-CoA <=> (S)-Methylmalonyl-CoA (R02765, EC 5.1.99.1). Catalysed by methylmalonyl-CoA/ethylmalonyl-CoA epimerase: CFELI_05300.
* (R)-Methylmalonyl-CoA <=> Succinyl-CoA (R00833, EC 5.4.99.2). Catalysed by methylmalonyl-CoA mutase: mutB (CFELI_07110), mutA (CFELI_07115).
* Acetoacetyl-CoA => Acetyl-CoA. 2 Acetyl-CoA <=> CoA + Acetoacetyl-CoA (R00238, EC 2.3.1.9). Catalysed by acetyl-CoA C-acetyltransferase: CFELI_05825.
* Formate + Tetrahydrofolate => 10-Formyltetrahydrofolate. Tetrahydrofolate + Formate + ATP <=> ADP + Orthophosphate + 10-Formyltetrahydrofolate (R00943, EC 6.3.4.3). Catalysed by formate--tetrahydrofolate ligase: fhs (CFELI_06985).
* 10-Formyltetrahydrofolate => 5,10-Methenyltetrahydrofolate. 5,10-Methenyltetrahydrofolate + H2O <=> 10-Formyltetrahydrofolate + H+ (R01655, EC 3.5.4.9). Catalysed by methylenetetrahydrofolate dehydrogenase (NADP+) / methenyltetrahydrofolate cyclohydrolase: folD (CFELI_02600).
* 5,10-Methenyltetrahydrofolate => 5,10-Methylenetetrahydrofolate. 5,10-Methylenetetrahydrofolate + NADP+ <=> 5,10-Methenyltetrahydrofolate + NADPH (R01220, EC 1.5.1.5). Catalysed by methylenetetrahydrofolate dehydrogenase (NADP+) / methenyltetrahydrofolate cyclohydrolase: folD.
* 5,10-Methylenetetrahydrofolate => 5-Methyltetrahydrofolate. 5-Methyltetrahydrofolate + NAD+ <=> 5,10-Methylenetetrahydrofolate + NADH + H+ (R07168, EC 1.5.1.54). Catalysed by methylenetetrahydrofolate reductase (NADH): metF (CFELI_09400).
* Acetate => Acetyl-CoA. ATP + Acetate + CoA <=> AMP + Diphosphate + Acetyl-CoA (R00235, EC 6.2.1.1). Catalysed by acetyl-CoA synthetase: acsA (CFELI_05855).

The pathway described above: Carbon fixation pathways in prokaryotes - Corynebacterium felinum
KEGG pathway cfeu00720
Class: Metabolism > Energy metabolism

[Modules complete in this genome]
* Phosphate acetyltransferase-acetate kinase pathway, acetyl-CoA => acetate (M00579)
